Organism: Thermogladius calderae 1633, genome GCF_000264495.1 (Crenarchaeota); 2 of 8 orthologous groups of one pathway present.

- CysH, Phosphoadenylyl sulfate (PAPS) reductase (COG0175; EC 1.8.4.8): TCELL_RS01650 (WP_014736992.1, 662 aa), TCELL_RS07330 (WP_052307225.1, 445 aa)
  [thioredoxin]-disulfide + sulfite + adenosine 3',5'-bisphosphate + 2 H(+) = [thioredoxin]-dithiol + 3'-phosphoadenylyl sulfate
- CysK, Cysteine synthase (COG0031; EC 2.5.1.47): TCELL_RS00905 (WP_014736847.1, 394 aa), TCELL_RS03430 (WP_014737326.1, 335 aa)
  O-acetyl-L-serine + hydrogen sulfide = L-cysteine + acetate
Not found in this genome: CysN (COG2895), MET3 (COG2046), CysC (COG0529), CysJ (COG0369), CysI (COG0155), CysE (COG1045)

Pathway or system: Cysteine biosynthesis.
